Adenosylcobalamin biosynthesis in Vibrio inusitatus NBRC 102082

Class: Cofactor biosynthesis. Proteins placed by automatic annotation (unreviewed entries).

Sub-pathway: adenosylcobalamin from cob(II)yrinate a,c-diamide
Step 2 of 7: corrinoid adenosyltransferase (EC 2.5.1.17). Genes: VIN01S_03750 (A0A4Y3HRK6)
  2 cob(II)alamin + reduced [electron-transfer flavoprotein] + 2 ATP = 2 adenosylcob(III)alamin + 2 triphosphate + oxidized [electron-transfer flavoprotein] + 3 H(+) [RHEA:28671]
  2 cob(II)yrinate a,c diamide + reduced [electron-transfer flavoprotein] + 2 ATP = 2 adenosylcob(III)yrinate a,c-diamide + 2 triphosphate + oxidized [electron-transfer flavoprotein] + 3 H(+) [RHEA:11528]
